Pinene, camphor and geraniol degradation - Paracoccus zhejiangensis
KEGG pathway pzh00907
Organism: Paracoccus zhejiangensis (Prokaryotes > Bacteria > Alphaproteobacteria > Paracoccus)
Projected from a reference pathway through KEGG orthologs, so not all of it need apply to this organism.
Class: Metabolism > Metabolism of terpenoids and polyketides

## Reactions
* 3-Hydroxy-3-(4-methylpent-3-en-1-yl)glutaryl-CoA => 7-Methyl-3-oxo-6-octenoyl-CoA. 3-Hydroxy-3-(4-methylpent-3-en-1-yl)glutaryl-CoA <=> 7-Methyl-3-oxo-6-octenoyl-CoA + Acetate (R08090, EC 4.1.3.4). Catalysed by hydroxymethylglutaryl-CoA lyase: CX676_05560, CX676_15465.
* 7-Methyl-3-oxo-6-octenoyl-CoA => 5-Methylhex-4-enoyl-CoA. 7-Methyl-3-oxo-6-octenoyl-CoA + CoA <=> 5-Methylhex-4-enoyl-CoA + Acetyl-CoA (R08091, EC 2.3.1.16). Catalysed by acetyl-CoA acyltransferase: CX676_20655.
* (2E)-5-Methylhexa-2,4-dienoyl-CoA => 3-Hydroxy-5-methylhex-4-enoyl-CoA. (2E)-5-Methylhexa-2,4-dienoyl-CoA + H2O <=> 3-Hydroxy-5-methylhex-4-enoyl-CoA (R08093, EC 4.2.1.17). Catalysed by 3-hydroxyacyl-CoA dehydrogenase / enoyl-CoA hydratase / 3-hydroxybutyryl-CoA epimerase: CX676_09725.
* 3-Hydroxy-5-methylhex-4-enoyl-CoA => 5-Methyl-3-oxo-4-hexenoyl-CoA. 3-Hydroxy-5-methylhex-4-enoyl-CoA + NAD+ <=> 5-Methyl-3-oxo-4-hexenoyl-CoA + NADH + H+ (R08094, EC 1.1.1.35). Catalysed by 3-hydroxyacyl-CoA dehydrogenase / enoyl-CoA hydratase / 3-hydroxybutyryl-CoA epimerase: CX676_09725.
* 5-Methyl-3-oxo-4-hexenoyl-CoA => 3-Methylcrotonyl-CoA. 5-Methyl-3-oxo-4-hexenoyl-CoA + CoA <=> 3-Methylcrotonyl-CoA + Acetyl-CoA (R08095, EC 2.3.1.16). Catalysed by acetyl-CoA acyltransferase: CX676_20655.
* cis-2-Methyl-5-isopropylhexa-2,5-dienoyl-CoA => 3-Hydroxy-2,6-dimethyl-5-methylene-heptanoyl-CoA. cis-2-Methyl-5-isopropylhexa-2,5-dienoyl-CoA + H2O <=> 3-Hydroxy-2,6-dimethyl-5-methylene-heptanoyl-CoA (R06411, EC 4.2.1.17). Catalysed by 3-hydroxyacyl-CoA dehydrogenase / enoyl-CoA hydratase / 3-hydroxybutyryl-CoA epimerase: CX676_09725.
* trans-2-Methyl-5-isopropylhexa-2,5-dienoyl-CoA => 3-Hydroxy-2,6-dimethyl-5-methylene-heptanoyl-CoA. trans-2-Methyl-5-isopropylhexa-2,5-dienoyl-CoA + H2O <=> 3-Hydroxy-2,6-dimethyl-5-methylene-heptanoyl-CoA (R06412, EC 4.2.1.17). Catalysed by 3-hydroxyacyl-CoA dehydrogenase / enoyl-CoA hydratase / 3-hydroxybutyryl-CoA epimerase: CX676_09725.
